MapMan bin: RNA processing > pre-mRNA splicing > U2-type-intron-specific major spliceosome > U2 small nuclear ribonucleoprotein particle (snRNP) > splicing factor 3B complex > component SF3B6
Species: Tripterygium wilfordii
Database: MapMan bin assignment (PLAZA 5.0)
Identifier: 16.2.1.2.4.6
Parent bin: RNA processing > pre-mRNA splicing > U2-type-intron-specific major spliceosome > U2 small nuclear ribonucleoprotein particle (snRNP) > splicing factor 3B complex

Genes assigned to this bin (1):
- TWI75G0655
